Vesicle trafficking > retrograde trafficking > vesicle tethering
Arabidopsis thaliana, MapMan bin assignment (MapMan store resource 532)

Identifier: 22.2.3
Parent bin: Vesicle trafficking > retrograde trafficking
Child terms with annotated genes: Vesicle trafficking > retrograde trafficking > vesicle tethering > COG tethering complex (8); Vesicle trafficking > retrograde trafficking > vesicle tethering > DSL1 tethering complex (5)

Vesicle trafficking > retrograde trafficking > vesicle tethering > COG tethering complex (8):
- AT5G11980 (conserved oligomeric Golgi complex component-related / COG complex component-like protein)
- EYE (conserved oligomeric Golgi complex component-related / COG complex component-like protein)
- AT4G24840 (oligomeric golgi complex subunit-like protein)
- AT1G67930 (Golgi transport complex protein-like protein)
- AT4G01395 (conserved oligomeric Golgi complex subunit 4)
- AT5G16300 (Vps51/Vps67 family (components of vesicular transport) protein)
- AT1G31780 (oligomeric golgi complex subunit)
- AT1G73430 (sec34-like family protein)

Vesicle trafficking > retrograde trafficking > vesicle tethering > DSL1 tethering complex (5):
- ATZW10 (centromere/kinetochore protein, putative (ZW10))
- AT1G08400 (RINT-1 / TIP-1 family)
- MAG2 (RINT-1 / TIP-1 family)
- AT2G42700 (vesicle docking protein)
- AT5G24350 (neuroblastoma-amplified sequence protein)
